Protoheme biosynthesis in Frieseomelitta varia

Class: Porphyrin-containing compound metabolism. Proteins placed by automatic annotation (unreviewed entries).

Sub-pathway: protoheme from protoporphyrin-IX
Step 1 of 1: protoporphyrin ferrochelatase (EC 4.98.1.1). Genes: E2986_02222 (A0A833RQE1)
  heme b + 2 H(+) = protoporphyrin IX + Fe(2+) [RHEA:22584]
